4-aminobutanoate degradation in Cucurbita maxima

Class: Amino-acid degradation. Proteins placed by automatic annotation (unreviewed entries).

Member: succinate-semialdehyde dehydrogenase (NAD(+)) (EC 1.2.1.24); succinate-semialdehyde dehydrogenase [NAD(P)(+)] (EC 1.2.1.16). Genes: LOC111483779 (A0A6J1J618), LOC111499731 (A0A6J1KXV4)
  succinate semialdehyde + NAD(+) + H2O = succinate + NADH + 2 H(+) [RHEA:13217]
